L-threonine biosynthesis in Alteromonas profundi

Class: Amino-acid biosynthesis. Proteins placed by automatic annotation (unreviewed entries).

Sub-pathway: L-threonine from L-aspartate
Step 1 of 5: aspartate kinase (EC 2.7.2.4). Genes: lysC (GTH32_00045, A0A7X5LHQ5)
  L-aspartate + ATP = 4-phospho-L-aspartate + ADP [RHEA:23776]
Step 1 of 5: aspartate kinase (EC 2.7.2.4); homoserine dehydrogenase (EC 1.1.1.3). Genes: thrA (GTH32_03390, A0A7X5LIZ6)
  L-aspartate + ATP = 4-phospho-L-aspartate + ADP [RHEA:23776]
  L-homoserine + NAD(+) = L-aspartate 4-semialdehyde + NADH + H(+) [RHEA:15757]
  L-homoserine + NADP(+) = L-aspartate 4-semialdehyde + NADPH + H(+) [RHEA:15761]
Step 2 of 5: aspartate-semialdehyde dehydrogenase (EC 1.2.1.11). Genes: asd (GTH32_06820, A0A7X5LKB6), asd (GTH32_12080, A0A7X5LNJ9)
  L-aspartate 4-semialdehyde + phosphate + NADP(+) = 4-phospho-L-aspartate + NADPH + H(+) [RHEA:24284]
Step 4 of 5: homoserine kinase (EC 2.7.1.39). Genes: thrB (GTH32_03385, A0A7X5LIZ1)
  L-homoserine + ATP = O-phospho-L-homoserine + ADP + H(+) [RHEA:13985]
Step 5 of 5: threonine synthase (EC 4.2.3.1). Genes: thrC (GTH32_03380, A0A7X5LK67)
  O-phospho-L-homoserine + H2O = L-threonine + phosphate [RHEA:10840]
